A KEGG organism pathway
Organism: Pontivivens ytuae (Prokaryotes > Bacteria > Alphaproteobacteria > Pontivivens)
The steps and any description are KEGG's general ones. This genome's genes are matched to them by orthology.

Reactions:
L-Tyrosine <=> 3-(4-Hydroxyphenyl)pyruvate. L-Tyrosine + 2-Oxoglutarate <=> 3-(4-Hydroxyphenyl)pyruvate + L-Glutamate (R00734, EC 2.6.1.1, 2.6.1.9). Catalysed by aspartate aminotransferase: I0K15_19450; aspartate aminotransferase: I0K15_01470; histidinol-phosphate aminotransferase: I0K15_12580, I0K15_20220.
Prephenate => 3-(4-Hydroxyphenyl)pyruvate. Prephenate + NAD+ <=> 3-(4-Hydroxyphenyl)pyruvate + CO2 + NADH + H+ (R01728, EC 1.3.1.12). Catalysed by cyclohexadieny/prephenate dehydrogenase: I0K15_12575.

The pathway described above: Novobiocin biosynthesis - Pontivivens ytuae
KEGG pathway poz00401
Class: Metabolism > Biosynthesis of other secondary metabolites
